EMBL GEMs Parvularcula oceani JLT2013: Galactose metabolism
Organism: Parvularcula oceani JLT2013
3 reactions and 1 gene.
The model file names no subsystems; reactions are grouped by the subsystem or pathway that their identifiers have in BiGG, VMH, KEGG or MetaCyc, so a group may be only a fragment of its pathway.

1. Galactose 1 phosphate uridylyltransferase (GALT), EC 2.7.7.64
   Alpha-D-Galactose 1-phosphate + H+ + UTP <-> Diphosphate + UDPgalactose  (cytosol)

2. Beta-glucuronidase (tryptophanyl) (GLCAASE3)
   H2O + Tryptophanyl-beta-D-glucuronide -> D-Glucuronate + H+ + L-Tryptophan  (cytosol)
   Genes: WP_036766305.1

3. Glucuronosyltransferase (tryptophanyl) (GLCURT)
   L-Tryptophan + UDP-D-glucuronate <-> UDP + Tryptophanyl-beta-D-glucuronide  (cytosol)